Organism: Eragrostis curvula
Source: MapMan bin assignment (PLAZA 5.0)

Genes assigned to this bin (2):
- EJB05_40269
- EJB05_18375

MapMan bin: Amino acid metabolism > biosynthesis > pyruvate family > pyruvate-derived amino acids > leucine > 3-isopropylmalate dehydrogenase
Identifier: 4.1.3.2.5.3
Parent bin: Amino acid metabolism > biosynthesis > pyruvate family > pyruvate-derived amino acids > leucine
